Organism: Prasinoderma coloniale
Source: MapMan bin assignment (PLAZA 5.0)

Polymerase alpha complex (4):
PRCOL_00001924 PRCOL_00003494 PRCOL_00003669 PRCOL_00001322

Polymerase delta complex (4):
PRCOL_00000465, PRCOL_00001477, PRCOL_00002177, PRCOL_00003345

Polymerase epsilon complex (3):
PRCOL_00003367, PRCOL_00004747, PRCOL_00006285

Platform (6):
PRCOL_00005755, PRCOL_00005339, PRCOL_00002254, PRCOL_00006813, PRCOL_00000131, PRCOL_00007014

Binding RPA complex (3):
PRCOL_00000113 PRCOL_00003597 PRCOL_00005602

MapMan bin: Cell cycle organisation > DNA replication > elongation
Identifier: 13.2.3
Parent bin: Cell cycle organisation > DNA replication
Child terms with annotated genes: Cell cycle organisation > DNA replication > elongation > DNA polymerase alpha complex (4); Cell cycle organisation > DNA replication > elongation > DNA polymerase delta complex (4); Cell cycle organisation > DNA replication > elongation > DNA polymerase epsilon complex (3); Cell cycle organisation > DNA replication > elongation > DNA-tracking platform (6); Cell cycle organisation > DNA replication > elongation > single-stranded-DNA binding RPA complex (3)
